A KEGG organism pathway
Organism: Microbacterium phoenicis (Prokaryotes > Bacteria > Actinomycetota > Microbacterium)
Projected from a reference pathway through KEGG orthologs, so not all of it need apply to this organism.
Only part of this genome's gene assignments is listed here.

## Genes
atpA (ABCU91_12850): F-type H+/Na+-transporting ATPase subunit alpha [K02111; EC 7.1.2.2, 7.2.2.1]
atpD (ABCU91_12840): F-type H+/Na+-transporting ATPase subunit beta [K02112; EC 7.1.2.2, 7.2.2.1]

This pathway is Oxidative phosphorylation - Microbacterium phoenicis.
KEGG pathway mphb00190
Class: Metabolism > Energy metabolism

## Modules complete in this genome
F-type ATPase, prokaryotes and chloroplasts (M00157)
